# Smg1
Organism: Mus musculus (translated from human by orthology)
Identifier: Q8BKX6
Protein name: Serine/threonine-protein kinase SMG1

Regulation collected from pathway and interaction resources:
1. Smg9 (Nonsense-mediated mRNA decay factor SMG9) inhibits Smg1 [HINT, InnateDB, Wang; PMID 19417104, 20371770, 20817927, 26496610, 31729466, 31792449, 32469312, 34698635]
2. Atm (Serine-protein kinase ATM) acts on Smg1 [SPIKE; PMID 17525332]
3. Prkci (Protein kinase C iota type) acts on Smg1 [HPRD, Lit-BM-17, PhosphoPoint; PMID 8524286]
4. Ar (Androgen receptor) regulates transcription of Smg1 [HTRIdb; PMID 20610535]
5. E2f4 (Transcription factor E2F4) regulates transcription of Smg1 [HTRIdb; PMID 17531812]
6. Foxp3 (Forkhead box protein P3) regulates transcription of Smg1 [HTRIdb; PMID 20554955]
7. Binding partners, no direction known: Eif4a3 [HINT, InnateDB; PMID 16452507, 19417104, 20371770]; Magoh [HINT, InnateDB; PMID 16452507, 19417104, 20371770]; Magohb [HINT, InnateDB; PMID 16452507, 19417104, 20371770]; Smg8 [HINT, InnateDB; PMID 19417104, 20371770, 20817927, 31729466, 31792449, 32469312, 34698635]; Telo2 [InnateDB, SPIKE; PMID 18160036]; Tti1 [HINT, SPIKE; PMID 20371770, 20810650, 20427287]